A KEGG organism pathway
Organism: Cynara cardunculus var. scolymus (artichoke) (Eukaryotes > Plants > Eudicots > Daisy family)
The steps and any description are KEGG's general ones. This genome's genes are matched to them by orthology.

Reaction sequence 1
Step 1: Uracil <=> 5,6-Dihydrouracil. 5,6-Dihydrouracil + NADP+ <=> Uracil + NADPH + H+ (R00978, EC 1.3.1.2). Catalysed by dihydropyrimidine dehydrogenase (NADP+): 112510145.
Step 2: 5,6-Dihydrouracil <=> 3-Ureidopropionate. 5,6-Dihydrouracil + H2O <=> 3-Ureidopropionate (R02269, EC 3.5.2.2). Catalysed by dihydropyrimidinase: 112529157.
Step 3: 3-Ureidopropionate <=> beta-Alanine. 3-Ureidopropionate + H2O <=> beta-Alanine + CO2 + Ammonia (R00905, EC 3.5.1.6). Catalysed by beta-ureidopropionase: 112516752.
Step 4: New starting compound: Thymine => (R)-5,6-Dihydrothymine. (R)-5,6-Dihydrothymine + NADP+ <=> Thymine + NADPH + H+ (R01415, EC 1.3.1.2). Catalysed by dihydropyrimidine dehydrogenase (NADP+): 112510145.
Step 5: (R)-5,6-Dihydrothymine => (R)-3-Ureidoisobutyrate. (R)-5,6-Dihydrothymine + H2O <=> (R)-3-Ureidoisobutyrate (R03055, EC 3.5.2.2). Catalysed by dihydropyrimidinase: 112529157.
Step 6: (R)-3-Ureidoisobutyrate => (R)-3-Amino-2-methylpropanoate. (R)-3-Ureidoisobutyrate + H2O <=> (R)-3-Amino-2-methylpropanoate + CO2 + Ammonia (R04666, EC 3.5.1.6). Catalysed by beta-ureidopropionase: 112516752.

Reaction sequence 2
Step 1: Propanoyl-CoA <=> Propenoyl-CoA. Propanoyl-CoA + Oxygen <=> Propenoyl-CoA + Hydrogen peroxide (R12356, EC 1.3.3.6). Catalysed by acyl-CoA oxidase: LOC112515802 (112515802), LOC112521274 (112521274), LOC112520669 (112520669), LOC112512460 (112512460), LOC112506553 (112506553).
Step 2: Propenoyl-CoA <=> 3-Hydroxypropionyl-CoA. 3-Hydroxypropionyl-CoA <=> Propenoyl-CoA + H2O (R03045, EC 4.2.1.17). Catalysed by enoyl-CoA hydratase: 112519175.
Step 3: 3-Hydroxypropionyl-CoA <=> 3-Hydroxypropanoate. 3-Hydroxypropanoate + CoA <=> 3-Hydroxypropionyl-CoA + H2O (R03158, EC 3.1.2.4). Catalysed by 3-hydroxyisobutyryl-CoA hydrolase: LOC112501613 (112501613), LOC112500005 (112500005), LOC112526364 (112526364), LOC112529372 (112529372), LOC112529575 (112529575), LOC112516148 (112516148), LOC112529075 (112529075), LOC112524832 (112524832).
Step 4: 3-Hydroxypropanoate <=> 3-Oxopropanoate. 3-Hydroxypropanoate + NAD+ <=> 3-Oxopropanoate + NADH + H+ (R01608, EC 1.1.1.59). Catalysed by 3-hydroxyisobutyrate/3-hydroxypropionate dehydrogenase: 112512592.
Step 5: 3-Oxopropanoate => Acetyl-CoA. 3-Oxopropanoate + CoA + NAD+ <=> Acetyl-CoA + CO2 + NADH + H+ (R00705, EC 1.2.1.18, 1.2.1.27). Catalysed by malonate-semialdehyde dehydrogenase (acetylating) / methylmalonate-semialdehyde dehydrogenase: 112505287, 112517180. Alternatively: 3-Oxopropanoate + CoA + NADP+ <=> Acetyl-CoA + CO2 + NADPH + H+ (R00706, EC 1.2.1.18). Catalysed by malonate-semialdehyde dehydrogenase (acetylating) / methylmalonate-semialdehyde dehydrogenase: 112505287, 112517180.

Further reactions
* beta-Alanine => Pantothenate. ATP + (R)-Pantoate + beta-Alanine <=> AMP + Diphosphate + Pantothenate (R02473, EC 6.3.2.1). Catalysed by pantoate--beta-alanine ligase: 112507925.
* L-Aspartate => beta-Alanine. L-Aspartate <=> beta-Alanine + CO2 (R00489, EC 4.1.1.15). Catalysed by glutamate decarboxylase: 112512554, 112514700.
* Malonyl-CoA => Acetyl-CoA. Malonyl-CoA <=> Acetyl-CoA + CO2 (R00233, EC 4.1.1.9). Catalysed by malonyl-CoA decarboxylase: 112518980.
* Spermine => Spermidine + 3-Aminopropanal. Spermine + Oxygen + H2O <=> Spermidine + 3-Aminopropanal + Hydrogen peroxide (R09076, EC 1.5.3.16, 1.5.3.17). Catalysed by spermine oxidase: 112500827, 112517069; polyamine oxidase: 112519613; polyamine oxidase: 112522951, 112527605, 112515135.
* 3-Aminopropanal => beta-Alanine. 3-Aminopropanal + NAD+ + H2O <=> beta-Alanine + NADH + H+ (R00904, EC 1.2.1.3). Catalysed by aldehyde dehydrogenase (NAD+): 112509698, 112502786, 112514659, 112515883, 112511498, 112510787, 112512809, 112520952, 112515215, 112519319; aldehyde dehydrogenase family 7 member A1: 112516483.
* Spermidine => 1,3-Diaminopropane + 4-Aminobutyraldehyde. Spermidine + Oxygen + H2O <=> 1,3-Diaminopropane + 4-Aminobutyraldehyde + Hydrogen peroxide (R01914, EC 1.5.3.14). Catalysed by polyamine oxidase: 112519613.
* 4-Aminobutyraldehyde => 4-Aminobutanoate. 4-Aminobutyraldehyde + NAD+ + H2O <=> 4-Aminobutanoate + NADH + H+ (R02549, EC 1.2.1.3). Catalysed by aldehyde dehydrogenase (NAD+): 112509698, 112502786, 112514659, 112515883, 112511498, 112510787, 112512809, 112520952, 112515215, 112519319; aldehyde dehydrogenase family 7 member A1: 112516483.
* 1,3-Diaminopropane => 3-Aminopropanal. 1,3-Diaminopropane + Oxygen + H2O <=> 3-Aminopropanal + Ammonia + Hydrogen peroxide (R03139, EC 1.4.3.21). Catalysed by primary-amine oxidase: LOC112501463 (112501463), LOC112529286 (112529286), LOC112529418 (112529418), LOC112510390 (112510390), LOC112514385 (112514385).
* Spermidine => 3-Aminopropanal. Spermidine + Oxygen + H2O <=> Putrescine + 3-Aminopropanal + Hydrogen peroxide (R09077, EC 1.5.3.17). Catalysed by polyamine oxidase: 112522951, 112527605, 112515135.

This pathway is beta-Alanine metabolism - Cynara cardunculus var. scolymus (artichoke).
KEGG pathway ccav00410
Class: Metabolism > Metabolism of other amino acids

Modules complete in this genome
* Pyrimidine degradation, uracil => beta-alanine, thymine => 3-aminoisobutanoate (M00046)
